Organism: Candidatus Thorarchaeota archaeon bin8, genome GCA_020355105.1 (Asgardarchaeota); 3 of 6 orthologous groups of one pathway present.

- GdhA, Glutamate dehydrogenase (COG0334; EC 1.4.1.2;EC 1.4.1.4): JSW05_00970 (UCH05916.1, 436 aa), JSW05_05510 (UCH05622.1, 263 aa)
- GlnA, Glutamine synthetase (COG0174; EC 6.3.1.2): JSW05_07530 (UCH03442.1, 371 aa), JSW05_10545 (UCH04008.1, 440 aa)
- GltD, NADPH-dependent glutamate synthase small chain (COG0493; EC 1.4.1.13): JSW05_03925 (UCH05320.1, 453 aa), JSW05_03960 (UCH05327.1, 581 aa), JSW05_04715 (UCH05469.1, 1126 aa), JSW05_11010 (UCH04096.1, 638 aa), JSW05_13255 (UCH04507.1, 977 aa)
Not found in this genome: GltB1 (COG0067), GltB2 (COG0069), GltB3 (COG0070)

Pathway or system: Glutamine biosynthesis.
